EMBL GEMs Lactobacillus odoratitofui DSM 19909 JCM 15043: Citric Acid Cycle
Organism: Lactobacillus odoratitofui DSM 19909 JCM 15043
6 reactions and 8 genes.
The model file names no subsystems; reactions are grouped by the subsystem or pathway that their identifiers have in BiGG, VMH, KEGG or MetaCyc, so a group may be only a fragment of its pathway.

1. Oxoglutarate dehydrogenase (dihydrolipoamide S-succinyltransferase) (AKGDb), EC 2.3.1.61
   CoA + S Succinyldihydrolipoamide -> Succinyl-CoA + Dihydrolipoamide  (cytosol)
   Genes: WP_054701918.1

2. Citrate lyase (CITL), EC 4.1.3.6
   Citrate -> Acetate + Oxaloacetate  (cytosol)
   Genes: WP_054700571.1 and WP_054700575.1 and WP_054700578.1

3. Malate dehydrogenase (MDH), EC 1.1.1.37
   L-Malate + NAD+ <-> H+ + NADH + Oxaloacetate  (cytosol)
   Genes: WP_054700293.1 or WP_056946632.1 or WP_056948261.1

4. Fumarate reductase (FRD3), EC 1.3.99.1
   2-Demethylmenaquinol 8 + Fumarate -> 2-Demethylmenaquinone 8 + Succinate  (cytosol)

5. Fumarase (FUM), EC 4.2.1.2
   Fumarate + H2O <-> L-Malate  (cytosol)
   Genes: WP_056948475.1

6. Succinate dehydrogenase (SUCD1), EC 1.3.5.1
   FADH2 + Fumarate -> FAD + Succinate  (cytosol)

Genes: WP_054701918.1, WP_054700571.1, WP_054700575.1, WP_054700578.1, WP_056948475.1, WP_054700293.1, WP_056946632.1, WP_056948261.1